AGORA2 Streptococcus oralis subsp tigurinus 2425: Purine synthesis
Organism: Streptococcus oralis subsp tigurinus 2425
8 reactions and 8 genes.

reaction | equation | compartment | EC | gene rule | PMID
ADSL1r: adenylsuccinate lyase | N6-(1,2-Dicarboxyethyl)-AMP <=> AMP + Fumarate | cytosol | 4.3.2.2 | L697_RS18105 | -
ADSL2r: adenylosuccinate lyase | (S)-2-[5-Amino-1-(5-phospho-D-ribosyl)imidazole-4-carboxamido]succinate <=> 5-Amino-1-(5-Phospho-D-ribosyl)imidazole-4-carboxamide + Fumarate | cytosol | 4.3.2.2 | L697_RS18105 | -
GLUPRT: Glutamine Phosphoribosyldiphosphate Amidotransferase | L-glutamine + H2O + 5-Phospho-alpha-D-ribose 1-diphosphate => L-glutamate + Diphosphate + 5-Phospho-beta-D-ribosylamine | cytosol | 2.4.2.14 | L697_RS18180 | -
PRAGS: phosphoribosylglycinamide synthetase | ATP + Glycine + 5-Phospho-beta-D-ribosylamine => ADP + N1-(5-Phospho-D-ribosyl)glycinamide + H+ + phosphate | cytosol | 6.3.4.13 | L697_RS18150 | -
PRFGS: Phosphoribosylformylglycinamidine Synthase | ATP + N2-Formyl-N1-(5-phospho-D-ribosyl)glycinamide + L-glutamine + H2O => ADP + 2-(Formamido)-N1-(5-phospho-D-ribosyl)acetamidine + L-glutamate + H+ + phosphate | cytosol | 6.3.5.3 | L697_RS18185 and L697_RS18185 and unknown gene | -
PRAIS: phosphoribosylaminoimidazole synthase | ATP + 2-(Formamido)-N1-(5-phospho-D-ribosyl)acetamidine => ADP + 5-amino-1-(5-phospho-D-ribosyl)imidazole + 2 H+ + phosphate | cytosol | 6.3.3.1 | L697_RS18175 | -
AIRC4: Phosphoribosylaminoimidazole carboxylase | 5-amino-1-(5-phospho-D-ribosyl)imidazole + ATP + Bicarbonate => 5-amino-1-(5-phospho-D-ribosyl)imidazole-4-carboxylate + ADP + H+ + phosphate | cytosol | 4.1.1.21 | L697_RS18140 and L697_RS18135 | -
PRASCSi: phosphoribosylaminoimidazolesuccinocarboxamide synthase | 5-amino-1-(5-phospho-D-ribosyl)imidazole-4-carboxylate + L-aspartate + ATP => (S)-2-[5-Amino-1-(5-phospho-D-ribosyl)imidazole-4-carboxamido]succinate + ADP + H+ + phosphate | cytosol | 6.3.2.6 | L697_RS18190 | -

Genes: L697_RS18105, L697_RS18140, L697_RS18135, L697_RS18180, L697_RS18150, L697_RS18175, L697_RS18190, L697_RS18185